Streptococcus pyogenes TSPY556

Carbohydrate-active enzymes of this genome, by CAZy family (locus or protein name [GenBank protein]).
Taxonomy ID: 1314
Lineage: cellular organisms; Bacteria; Bacillati; Bacillota; Bacilli; Lactobacillales; Streptococcaceae; Streptococcus
Glycoside Hydrolases (GH) in 23 proteins; GlycosylTransferases (GT) in 15 proteins; Polysaccharide Lyases (PL) in 3 proteins; Carbohydrate Esterases (CE) in 2 proteins; Carbohydrate-Binding Modules (CBM) in 3 proteins

GH1
  D8S77_02805 [QAX74119.1]
  D8S77_08065 (LacG) [QAX75070.1]
  D8S77_06905 [QAX74870.1]
  D8S77_04265 [QAX74383.1]
GH2
  D8S77_02845 [QAX74127.1]
GH13
  D8S77_08300 [QAX75115.1]
  D8S77_08790 (TreC) [QAX75206.1]
GH18
  D8S77_01880 [QAX73963.1]
GH23
  D8S77_05005 [QAX74522.1]
  D8S77_04120 [QAX74363.1]
GH25
  D8S77_06795 [QAX74848.1]
GH32
  D8S77_01870 [QAX73961.1]
GH38
  D8S77_02785 [QAX74115.1]
GH73
  D8S77_05955 [QAX74695.1]
  D8S77_02060 [QAX73998.1]
  D8S77_05950 [QAX74694.1]
GH77
  D8S77_04380 (MalQ) [QAX74405.1]
GH84
  D8S77_02800 [QAX74118.1]
GH88
  D8S77_06690 [QAX74829.1]
GH125
  D8S77_02790 [QAX74116.1]
GH170
  D8S77_04270 [QAX74384.1]
GHnc
  D8S77_09100 [QAX75264.1]
GT2
  D8S77_07170 [QAX74917.1]
  D8S77_06265 [QAX74754.1]
  D8S77_06235 [QAX74749.1]
  D8S77_06250 [QAX74752.1]
  D8S77_09140 [QAX75272.1]
GT4
  D8S77_06270 [QAX74755.1]
  D8S77_07140 [QAX74911.1]
  D8S77_07145 [QAX74912.1]
GT28
  D8S77_03100 [QAX74175.1]
GT35
  D8S77_04385 (GlgP) [QAX74406.1]
GT51
  D8S77_02530 [QAX74082.1]
  D8S77_08645 [QAX75181.1]
  D8S77_00640 [QAX73742.1]
GT81
  D8S77_07035 [QAX74891.1]
GT119
  D8S77_06765 [QAX74843.1]
PL8
  D8S77_05490 [QAX74609.1]
PL12
  D8S77_06710 [QAX74833.1]
PL16
  D8S77_03465 [QAX74246.1]
CE4
  D8S77_03755 [QAX74300.1]
CE9
  D8S77_02360 (NagA) [QAX74052.1]
CBM41+CBM41+CBM48+GH13
  D8S77_08290 [QAX75113.1]
CBM50
  D8S77_07335 [QAX74944.1]